Pathway: Lipoic acid metabolism - Geobacillus thermodenitrificans
KEGG pathway gtn00785
Organism: Geobacillus thermodenitrificans (Prokaryotes > Bacteria > Bacilli > Geobacillus)
Projected from a reference pathway through KEGG orthologs, so not all of it need apply to this organism.
Class: Metabolism > Metabolism of cofactors and vitamins

[Pyruvate oxidation, pyruvate => acetyl-CoA (module M00307, complete in this genome)]
(1) Pyruvate + Thiamin diphosphate => 2-(alpha-Hydroxyethyl)thiamine diphosphate. Pyruvate + Thiamin diphosphate <=> 2-(alpha-Hydroxyethyl)thiamine diphosphate + CO2 (R00014, EC 1.2.4.1). Catalysed by pyruvate dehydrogenase E1 component subunit alpha: GTNG_3138, GTNG_0922; pyruvate dehydrogenase E1 component subunit beta: GTNG_0923, GTNG_3137.
(2) 2-(alpha-Hydroxyethyl)thiamine diphosphate + Enzyme N6-(lipoyl)lysine <=> [Dihydrolipoyllysine-residue acetyltransferase] S-acetyldihydrolipoyllysine + Thiamin diphosphate (R03270, EC 1.2.4.1). Catalysed by pyruvate dehydrogenase E1 component subunit alpha: GTNG_3138, GTNG_0922; pyruvate dehydrogenase E1 component subunit beta: GTNG_0923, GTNG_3137.
(3) [Dihydrolipoyllysine-residue acetyltransferase] S-acetyldihydrolipoyllysine => Acetyl-CoA + Enzyme N6-(dihydrolipoyl)lysine. Acetyl-CoA + Enzyme N6-(dihydrolipoyl)lysine <=> CoA + [Dihydrolipoyllysine-residue acetyltransferase] S-acetyldihydrolipoyllysine (R02569, EC 2.3.1.12). Catalysed by pyruvate dehydrogenase E2 component (dihydrolipoyllysine-residue acetyltransferase): GTNG_3139, GTNG_0619, GTNG_0924.
* Alternative to steps 1-3: Pyruvate => Acetyl-CoA. Pyruvate + CoA + NAD+ <=> Acetyl-CoA + CO2 + NADH + H+ (R00209, EC 1.2.1.104). Catalysed by pyruvate dehydrogenase E1 component subunit alpha: GTNG_3138, GTNG_0922; pyruvate dehydrogenase E1 component subunit beta: GTNG_0923, GTNG_3137; dihydrolipoyl dehydrogenase: GTNG_0925, GTNG_2308; pyruvate dehydrogenase E2 component (dihydrolipoyllysine-residue acetyltransferase): GTNG_3139, GTNG_0619, GTNG_0924. Alternatively: 2 Reduced ferredoxin + Acetyl-CoA + CO2 + 2 H+ <=> 2 Oxidized ferredoxin + Pyruvate + CoA (R01196, EC 1.2.7.1). Catalysed by pyruvate ferredoxin oxidoreductase alpha subunit: porA (GTNG_1717); pyruvate ferredoxin oxidoreductase gamma subunit: porG (GTNG_1718).
(4) Enzyme N6-(dihydrolipoyl)lysine <=> Enzyme N6-(lipoyl)lysine. Enzyme N6-(dihydrolipoyl)lysine + NAD+ <=> Enzyme N6-(lipoyl)lysine + NADH + H+ (R07618, EC 1.8.1.4). Catalysed by dihydrolipoyl dehydrogenase: GTNG_0925, GTNG_2308.

[Glycine cleavage system (module M00621, complete in this genome)]
(1) Glycine + Lipoylprotein <=> [Protein]-S8-aminomethyldihydrolipoyllysine + CO2 (R03425, EC 1.4.4.2). Catalysed by glycine cleavage system P protein (glycine dehydrogenase) subunit 1: GTNG_2363; glycine cleavage system P protein (glycine dehydrogenase) subunit 2: GTNG_2362.
(2) [Protein]-S8-aminomethyldihydrolipoyllysine + Tetrahydrofolate <=> Dihydrolipoylprotein + 5,10-Methylenetetrahydrofolate + Ammonia (R04125, EC 2.1.2.10). Catalysed by glycine cleavage system T protein (aminomethyltransferase): GTNG_2364.
(3) Dihydrolipoylprotein <=> Lipoylprotein. Dihydrolipoylprotein + NAD+ <=> Lipoylprotein + NADH + H+ (R03815, EC 1.8.1.4). Catalysed by dihydrolipoyl dehydrogenase: GTNG_0925, GTNG_2308.
(4) From the substrate of step 2: Glycine + Tetrahydrofolate => Ammonia + 5,10-Methylenetetrahydrofolate. Glycine + Tetrahydrofolate + NAD+ <=> 5,10-Methylenetetrahydrofolate + Ammonia + CO2 + NADH + H+ (R01221, EC 1.4.1.27). Catalysed by glycine cleavage system P protein (glycine dehydrogenase) subunit 1: GTNG_2363; glycine cleavage system P protein (glycine dehydrogenase) subunit 2: GTNG_2362; dihydrolipoyl dehydrogenase: GTNG_0925, GTNG_2308; glycine cleavage system T protein (aminomethyltransferase): GTNG_2364; glycine cleavage system H protein: GTNG_2956.

[Lipoic acid biosynthesis, animals and bacteria, octanoyl-ACP => dihydrolipoyl-H => dihydrolipoyl-E2 (module M00883, complete in this genome)]
(1) Octanoyl-[acp] => [Glycine cleavage system H]-N6-octanoyl-L-lysine. Octanoyl-[acp] + Glycine cleavage system H <=> [Glycine cleavage system H]-N6-octanoyl-L-lysine + Acyl-carrier protein (R12428, EC 2.3.1.181). Catalysed by lipoyl(octanoyl) transferase: GTNG_2358.
(2) [Glycine cleavage system H]-N6-octanoyl-L-lysine => Dihydrolipoylprotein. [Glycine cleavage system H]-N6-octanoyl-L-lysine + [Fe-S] cluster scaffold protein carrying a [4Fe-4S]2+ cluster + 2 S-Adenosyl-L-methionine + 2 Reduced [2Fe-2S] ferredoxin + 8 H+ <=> Dihydrolipoylprotein + [Fe-S] cluster scaffold protein + 2 Hydrogen sulfide + 4 Fe2+ + 2 L-Methionine + 2 5'-Deoxyadenosine + 2 Oxidized [2Fe-2S] ferredoxin (R12424, EC 2.8.1.8). Catalysed by lipoyl synthase: GTNG_2924.
(3) Dihydrolipoylprotein => Enzyme N6-(dihydrolipoyl)lysine. Dihydrolipoylprotein + Lipoyl-carrier protein E2 <=> Glycine cleavage system H + Enzyme N6-(dihydrolipoyl)lysine (R12432, EC 2.3.1.204). Catalysed by lipoyl-[GcvH]:protein N-lipoyltransferase: GTNG_3360.

[Further reactions]
* [Lipoyl-carrier protein E2]-N6-octanoyl-L-lysine => Enzyme N6-(dihydrolipoyl)lysine. [Lipoyl-carrier protein E2]-N6-octanoyl-L-lysine + [Fe-S] cluster scaffold protein carrying a [4Fe-4S]2+ cluster + 2 S-Adenosyl-L-methionine + 2 Reduced [2Fe-2S] ferredoxin + 8 H+ <=> Enzyme N6-(dihydrolipoyl)lysine + [Fe-S] cluster scaffold protein + 2 Hydrogen sulfide + 4 Fe2+ + 2 L-Methionine + 2 5'-Deoxyadenosine + 2 Oxidized [2Fe-2S] ferredoxin (R12423, EC 2.8.1.8). Catalysed by lipoyl synthase: GTNG_2924.
* Links Enzyme N6-(dihydrolipoyl)lysine + 2-Methylpropanoyl-CoA and [Dihydrolipoyllysine-residue (2-methylpropanoyl)transferase] S-(2-methylpropanoyl)dihydrolipoyllysine. 2-Methylpropanoyl-CoA + Enzyme N6-(dihydrolipoyl)lysine <=> CoA + [Dihydrolipoyllysine-residue (2-methylpropanoyl)transferase] S-(2-methylpropanoyl)dihydrolipoyllysine (R02662, EC 2.3.1.168). Catalysed by 2-oxoisovalerate dehydrogenase E2 component (dihydrolipoyl transacylase): GTNG_2305.
* Links Enzyme N6-(dihydrolipoyl)lysine + (S)-2-Methylbutanoyl-CoA and [Dihydrolipoyllysine-residue (2-methylpropanoyl)transferase] S-(2-methylbutanoyl)dihydrolipoyllysine. (S)-2-Methylbutanoyl-CoA + Enzyme N6-(dihydrolipoyl)lysine <=> CoA + [Dihydrolipoyllysine-residue (2-methylpropanoyl)transferase] S-(2-methylbutanoyl)dihydrolipoyllysine (R03174, EC 2.3.1.168). Catalysed by 2-oxoisovalerate dehydrogenase E2 component (dihydrolipoyl transacylase): GTNG_2305.
* Links Enzyme N6-(dihydrolipoyl)lysine + 3-Methylbutanoyl-CoA and [Dihydrolipoyllysine-residue (2-methylpropanoyl)transferase] S-(3-methylbutanoyl)dihydrolipoyllysine. 3-Methylbutanoyl-CoA + Enzyme N6-(dihydrolipoyl)lysine <=> CoA + [Dihydrolipoyllysine-residue (2-methylpropanoyl)transferase] S-(3-methylbutanoyl)dihydrolipoyllysine (R04097, EC 2.3.1.168). Catalysed by 2-oxoisovalerate dehydrogenase E2 component (dihydrolipoyl transacylase): GTNG_2305.
* 2-Oxoglutarate + Thiamin diphosphate => 3-Carboxy-1-hydroxypropyl-ThPP. 2-Oxoglutarate + Thiamin diphosphate <=> 3-Carboxy-1-hydroxypropyl-ThPP + CO2 (R00621, EC 1.2.4.2). Catalysed by 2-oxoglutarate dehydrogenase E1 component: GTNG_0885.
* 3-Carboxy-1-hydroxypropyl-ThPP + Enzyme N6-(lipoyl)lysine <=> [Dihydrolipoyllysine-residue succinyltransferase] S-succinyldihydrolipoyllysine + Thiamin diphosphate (R03316, EC 1.2.4.2). Catalysed by 2-oxoglutarate dehydrogenase E1 component: GTNG_0885.
* Links Thiamin diphosphate + 3-Methyl-2-oxobutanoic acid and 2-Methyl-1-hydroxypropyl-ThPP. 3-Methyl-2-oxobutanoic acid + Thiamin diphosphate <=> 2-Methyl-1-hydroxypropyl-ThPP + CO2 (R07599, EC 1.2.4.4). Catalysed by 2-oxoisovalerate dehydrogenase E1 component subunit alpha: GTNG_2307, GTNG_1912; 2-oxoisovalerate dehydrogenase E1 component subunit beta: GTNG_2306, GTNG_1911.
* Links 2-Methyl-1-hydroxypropyl-ThPP + Enzyme N6-(lipoyl)lysine and Thiamin diphosphate + [Dihydrolipoyllysine-residue (2-methylpropanoyl)transferase] S-(2-methylpropanoyl)dihydrolipoyllysine. 2-Methyl-1-hydroxypropyl-ThPP + Enzyme N6-(lipoyl)lysine <=> [Dihydrolipoyllysine-residue (2-methylpropanoyl)transferase] S-(2-methylpropanoyl)dihydrolipoyllysine + Thiamin diphosphate (R07600, EC 1.2.4.4). Catalysed by 2-oxoisovalerate dehydrogenase E1 component subunit alpha: GTNG_2307, GTNG_1912; 2-oxoisovalerate dehydrogenase E1 component subunit beta: GTNG_2306, GTNG_1911.
* Links Thiamin diphosphate + 4-Methyl-2-oxopentanoate and 3-Methyl-1-hydroxybutyl-ThPP. 4-Methyl-2-oxopentanoate + Thiamin diphosphate <=> 3-Methyl-1-hydroxybutyl-ThPP + CO2 (R07601, EC 1.2.4.4). Catalysed by 2-oxoisovalerate dehydrogenase E1 component subunit alpha: GTNG_2307, GTNG_1912; 2-oxoisovalerate dehydrogenase E1 component subunit beta: GTNG_2306, GTNG_1911.
* Links 3-Methyl-1-hydroxybutyl-ThPP + Enzyme N6-(lipoyl)lysine and Thiamin diphosphate + [Dihydrolipoyllysine-residue (2-methylpropanoyl)transferase] S-(3-methylbutanoyl)dihydrolipoyllysine. 3-Methyl-1-hydroxybutyl-ThPP + Enzyme N6-(lipoyl)lysine <=> [Dihydrolipoyllysine-residue (2-methylpropanoyl)transferase] S-(3-methylbutanoyl)dihydrolipoyllysine + Thiamin diphosphate (R07602, EC 1.2.4.4). Catalysed by 2-oxoisovalerate dehydrogenase E1 component subunit alpha: GTNG_2307, GTNG_1912; 2-oxoisovalerate dehydrogenase E1 component subunit beta: GTNG_2306, GTNG_1911.
* Links Thiamin diphosphate + (S)-3-Methyl-2-oxopentanoic acid and 2-Methyl-1-hydroxybutyl-ThPP. (S)-3-Methyl-2-oxopentanoic acid + Thiamin diphosphate <=> 2-Methyl-1-hydroxybutyl-ThPP + CO2 (R07603, EC 1.2.4.4). Catalysed by 2-oxoisovalerate dehydrogenase E1 component subunit alpha: GTNG_2307, GTNG_1912; 2-oxoisovalerate dehydrogenase E1 component subunit beta: GTNG_2306, GTNG_1911.
* Links 2-Methyl-1-hydroxybutyl-ThPP + Enzyme N6-(lipoyl)lysine and Thiamin diphosphate + [Dihydrolipoyllysine-residue (2-methylpropanoyl)transferase] S-(2-methylbutanoyl)dihydrolipoyllysine. 2-Methyl-1-hydroxybutyl-ThPP + Enzyme N6-(lipoyl)lysine <=> [Dihydrolipoyllysine-residue (2-methylpropanoyl)transferase] S-(2-methylbutanoyl)dihydrolipoyllysine + Thiamin diphosphate (R07604, EC 1.2.4.4). Catalysed by 2-oxoisovalerate dehydrogenase E1 component subunit alpha: GTNG_2307, GTNG_1912; 2-oxoisovalerate dehydrogenase E1 component subunit beta: GTNG_2306, GTNG_1911.
* [Dihydrolipoyllysine-residue succinyltransferase] S-glutaryldihydrolipoyllysine => Enzyme N6-(dihydrolipoyl)lysine + Glutaryl-CoA. Glutaryl-CoA + Enzyme N6-(dihydrolipoyl)lysine <=> CoA + [Dihydrolipoyllysine-residue succinyltransferase] S-glutaryldihydrolipoyllysine (R02571, EC 2.3.1.61). Catalysed by 2-oxoglutarate dehydrogenase E2 component (dihydrolipoamide succinyltransferase): GTNG_0886.
* [Dihydrolipoyllysine-residue succinyltransferase] S-succinyldihydrolipoyllysine => Succinyl-CoA + Enzyme N6-(dihydrolipoyl)lysine. Succinyl-CoA + Enzyme N6-(dihydrolipoyl)lysine <=> CoA + [Dihydrolipoyllysine-residue succinyltransferase] S-succinyldihydrolipoyllysine (R02570, EC 2.3.1.61). Catalysed by 2-oxoglutarate dehydrogenase E2 component (dihydrolipoamide succinyltransferase): GTNG_0886.

[Modules complete in this genome]
* Glycine cleavage system (M00621)
* Pyruvate oxidation, pyruvate => acetyl-CoA (M00307)
* Lipoic acid biosynthesis, animals and bacteria, octanoyl-ACP => dihydrolipoyl-H => dihydrolipoyl-E2 (M00883)
